# Terpenoid backbone biosynthesis - Mesorhizobium australicum
KEGG pathway mam00900
Organism: Mesorhizobium australicum (Prokaryotes > Bacteria > Alphaproteobacteria > Mesorhizobium)
Derived from the reference map by orthology, which does not show that the pathway is active here.
Only part of this genome's gene assignments is listed here.
Class: Metabolism > Metabolism of terpenoids and polyketides

Terpenoids, also known as isoprenoids, are a large class of natural products consisting of isoprene (C5) units. There are two biosynthetic pathways, the mevalonate pathway and the non-mevalonate pathway or the MEP/DOXP pathway, for the terpenoid building blocks: isopentenyl diphosphate (IPP) and dimethylallyl diphosphate (DMAPP). The action of prenyltransferases then generates higher-order building blocks: geranyl diphosphate (GPP), farsenyl diphosphate (FPP), and geranylgeranyl diphosphate (GGPP), which are the precursors of monoterpenoids (C10), sesquiterpenoids (C15), and diterpenoids (C20), respectively. Condensation of these building blocks gives rise to the precursors of sterols (C30) and carotenoids (C40). The MEP/DOXP pathway is absent in higher animals and fungi, but in green plants the MEP/DOXP and mevalonate pathways co-exist in separate cellular compartments. The MEP/DOXP pathway, operating in the plastids, is responsible for the formation of essential oil monoterpenes and linalyl acetate, some sesquiterpenes, diterpenes, and carotenoids and phytol. The mevalonate pathway, operating in the cytosol, gives rise to triterpenes, sterols, and most sesquiterpenes.

C10-C20 isoprenoid biosynthesis, bacteria (module M00364, complete in this genome):
1) Dimethylallyl diphosphate + Isopentenyl diphosphate => Geranyl diphosphate. Dimethylallyl diphosphate + Isopentenyl diphosphate <=> Diphosphate + Geranyl diphosphate (R01658, EC 2.5.1.1). Catalysed by farnesyl diphosphate synthase: Mesau_01406, Mesau_05701.
2) Geranyl diphosphate + Isopentenyl diphosphate => trans,trans-Farnesyl diphosphate. Geranyl diphosphate + Isopentenyl diphosphate <=> Diphosphate + trans,trans-Farnesyl diphosphate (R02003, EC 2.5.1.10). Catalysed by farnesyl diphosphate synthase: Mesau_01406, Mesau_05701.
3) trans,trans-Farnesyl diphosphate + Isopentenyl diphosphate => Geranylgeranyl diphosphate. Reaction R02061.

C5 isoprenoid biosynthesis, non-mevalonate pathway (module M00096, partly present):
1) D-Glyceraldehyde 3-phosphate + Pyruvate <=> 1-Deoxy-D-xylulose 5-phosphate. Pyruvate + D-Glyceraldehyde 3-phosphate <=> 1-Deoxy-D-xylulose 5-phosphate + CO2 (R05636, EC 2.2.1.7). Catalysed by 1-deoxy-D-xylulose-5-phosphate synthase: Mesau_05121.
2) 1-Deoxy-D-xylulose 5-phosphate => 2-C-Methyl-D-erythritol 4-phosphate. Reaction R05688.
3) 2-C-Methyl-D-erythritol 4-phosphate => 4-(Cytidine 5'-diphospho)-2-C-methyl-D-erythritol. 2-C-Methyl-D-erythritol 4-phosphate + CTP <=> 4-(Cytidine 5'-diphospho)-2-C-methyl-D-erythritol + Diphosphate (R05633, EC 2.7.7.60). Catalysed by 2-C-methyl-D-erythritol 4-phosphate cytidylyltransferase / 2-C-methyl-D-erythritol 2,4-cyclodiphosphate synthase: Mesau_04170.
4) 4-(Cytidine 5'-diphospho)-2-C-methyl-D-erythritol => 2-Phospho-4-(cytidine 5'-diphospho)-2-C-methyl-D-erythritol. 4-(Cytidine 5'-diphospho)-2-C-methyl-D-erythritol + ATP <=> 2-Phospho-4-(cytidine 5'-diphospho)-2-C-methyl-D-erythritol + ADP (R05634, EC 2.7.1.148). Catalysed by 4-diphosphocytidyl-2-C-methyl-D-erythritol kinase: Mesau_05165.
5) 2-Phospho-4-(cytidine 5'-diphospho)-2-C-methyl-D-erythritol => 2-C-Methyl-D-erythritol 2,4-cyclodiphosphate. 2-Phospho-4-(cytidine 5'-diphospho)-2-C-methyl-D-erythritol <=> 2-C-Methyl-D-erythritol 2,4-cyclodiphosphate + CMP (R05637, EC 4.6.1.12). Catalysed by 2-C-methyl-D-erythritol 4-phosphate cytidylyltransferase / 2-C-methyl-D-erythritol 2,4-cyclodiphosphate synthase: Mesau_04170.
6) 2-C-Methyl-D-erythritol 2,4-cyclodiphosphate => 1-Hydroxy-2-methyl-2-butenyl 4-diphosphate. 2-C-Methyl-D-erythritol 2,4-cyclodiphosphate + 2 Reduced ferredoxin <=> 1-Hydroxy-2-methyl-2-butenyl 4-diphosphate + H2O + 2 Oxidized ferredoxin (R08689, EC 1.17.7.1). Catalysed by (E)-4-hydroxy-3-methylbut-2-enyl-diphosphate synthase: Mesau_01402. Alternatively: 1-Hydroxy-2-methyl-2-butenyl 4-diphosphate + H2O + Oxidized flavodoxin <=> 2-C-Methyl-D-erythritol 2,4-cyclodiphosphate + Reduced flavodoxin (R10859, EC 1.17.7.3). Catalysed by (E)-4-hydroxy-3-methylbut-2-enyl-diphosphate synthase: Mesau_01402.
7) 1-Hydroxy-2-methyl-2-butenyl 4-diphosphate => Isopentenyl diphosphate. 1-Hydroxy-2-methyl-2-butenyl 4-diphosphate + 2 Reduced ferredoxin + 2 H+ <=> Isopentenyl diphosphate + 2 Oxidized ferredoxin + H2O (R05884, EC 1.17.7.4). Catalysed by 4-hydroxy-3-methylbut-2-en-1-yl diphosphate reductase: Mesau_05104.
8) Isopentenyl diphosphate <=> Dimethylallyl diphosphate (R01123, EC 5.3.3.2). Catalysed by isopentenyl-diphosphate Delta-isomerase: Mesau_05704.

Further reactions:
- Acetyl-CoA <=> Acetoacetyl-CoA. 2 Acetyl-CoA <=> CoA + Acetoacetyl-CoA (R00238, EC 2.3.1.9). Catalysed by acetyl-CoA C-acetyltransferase: Mesau_01367, Mesau_04978, Mesau_06045.
- trans-Anhydromevalonate 5-phosphate => Isopentenyl phosphate. trans-Anhydromevalonate 5-phosphate <=> Isopentenyl phosphate + CO2 (R12895, EC 4.1.1.126). Catalysed by flavin prenyltransferase: Mesau_02473.
- 1-Hydroxy-2-methyl-2-butenyl 4-diphosphate => Dimethylallyl diphosphate. Dimethylallyl diphosphate + 2 Oxidized ferredoxin + H2O <=> 1-Hydroxy-2-methyl-2-butenyl 4-diphosphate + 2 Reduced ferredoxin + 2 H+ (R08210, EC 1.17.7.4). Catalysed by 4-hydroxy-3-methylbut-2-en-1-yl diphosphate reductase: Mesau_05104.
- trans,trans-Farnesyl diphosphate => di-trans,poly-cis-Undecaprenyl diphosphate. trans,trans-Farnesyl diphosphate + 8 Isopentenyl diphosphate <=> di-trans,poly-cis-Undecaprenyl diphosphate + 8 Diphosphate (R06447, EC 2.5.1.31). Catalysed by undecaprenyl diphosphate synthase: Mesau_04024.
- trans,trans-Farnesyl diphosphate => all-trans-Octaprenyl diphosphate. trans,trans-Farnesyl diphosphate + 5 Isopentenyl diphosphate <=> all-trans-Octaprenyl diphosphate + 5 Diphosphate (R09248, EC 2.5.1.90). Catalysed by octaprenyl-diphosphate synthase: Mesau_05160.

Modules complete in this genome:
- C10-C20 isoprenoid biosynthesis, bacteria (M00364)
